2-deoxy-D-ribose 1-phosphate degradation in Chloebia gouldiae

Class: Carbohydrate degradation. Proteins placed by automatic annotation (unreviewed entries).

Sub-pathway: D-glyceraldehyde 3-phosphate and acetaldehyde from 2-deoxy-alpha-D-ribose 1-phosphate
Step 2 of 2: deoxyribose-phosphate aldolase (EC 4.1.2.4). Genes: DV515_00007679 (A0A3L8SHD9)
  2-deoxy-D-ribose 5-phosphate = D-glyceraldehyde 3-phosphate + acetaldehyde [RHEA:12821]
